# Chromatin organisation > histone chaperone activities > HIRA histone chaperone complex

Organism: Zea mays
Source: MapMan bin assignment (PLAZA 5.0)

Chromatin organisation > histone chaperone activities > HIRA histone chaperone complex > component HIRA (2):
- LOC100384176 (homolog of histone chaperone HIRA)
- LOC103649649 (protein HIRA-like)

Chromatin organisation > histone chaperone activities > HIRA histone chaperone complex > component UBN (1):
- LOC103650918 (ubinuclein-1)

Chromatin organisation > histone chaperone activities > HIRA histone chaperone complex > component CABIN1 (1):
Zm00001eb053310

Identifier: 12.2.3
Parent bin: Chromatin organisation > histone chaperone activities
Child terms with annotated genes: Chromatin organisation > histone chaperone activities > HIRA histone chaperone complex > component HIRA (2); Chromatin organisation > histone chaperone activities > HIRA histone chaperone complex > component UBN (1); Chromatin organisation > histone chaperone activities > HIRA histone chaperone complex > component CABIN1 (1)
